Spermidine biosynthesis in Saccharothrix variisporea

Class: Amine and polyamine biosynthesis. Proteins placed by automatic annotation (unreviewed entries).

Sub-pathway: spermidine from putrescine
Step 1 of 1: spermidine synthase (EC 2.5.1.16). Genes: speE (DFJ66_6681, A0A495XGC9)
  S-adenosyl 3-(methylsulfanyl)propylamine + putrescine = S-methyl-5'-thioadenosine + spermidine + H(+) [RHEA:12721]
